Ethylene Glycol Degradation (PW355674)

Organism: Helicobacter bilis ATCC 43879
Category: Metabolic
Propagated by homology from PW002093

Compounds and other labels in the diagram
Ethylene glycol; Glycolaldehyde; Glycolic acid; Hydrogen Ion; NAD; NADH; Protein; Water

Description
Ethylene glycol, or 1,2-ethanediol, is used to produce substances such as plastics, solvents, surfactants, explosives and cosmetics. Many of these are discarded into waste treatment and landfills. Both aerobic and anaerobic microorganisms can degrade ethylene glycol. While ethylene glycol cannot be used as a carbon source by wild-type E.coli, it can be utilized by isolated mutant strains. These strains contain two regulatory mutations: a mutation that increases propanediol oxidoreductase levels which functions to metabolize propanediol, and increased activity of Glycolaldehyde dehydrogenase to produce glycolate from glycolaldehyde.